Organism: Mesocestoides corti. Proteins placed by automatic annotation (unreviewed entries).

Other members. Genes: MCOS_LOCUS7493 (A0A0R3UJ38), MCOS_LOCUS5706 (A0A158QU34), MCOS_LOCUS6194 (A0A3P6GKY8), MCOS_LOCUS2479 (A0A3P6HMB6)

Pathway: sphingolipid metabolism (lipid metabolism) in Mesocestoides corti.
